Organism: Massilia arenae. Proteins placed by automatic annotation (unreviewed entries).

Sub-pathway: sn-glycerol 3-phosphate from glycerol
Step 1 of 1: glycerol kinase (EC 2.7.1.30). Genes: glpK (FVD38_04475, A0A5C7FZB8)
  glycerol + ATP = sn-glycerol 3-phosphate + ADP + H(+) [RHEA:21644]

Pathway: glycerol degradation via glycerol kinase pathway (polyol metabolism) in Massilia arenae.
